Organism: Pseudolactococcus hodotermopsidis. Proteins placed by automatic annotation (unreviewed entries).

Sub-pathway: IMP from 5-formamido-1-(5-phospho-D-ribosyl)imidazole-4-carboxamide
Step 1 of 1: IMP cyclohydrolase (EC 3.5.4.10); phosphoribosylaminoimidazolecarboxamide formyltransferase (EC 2.1.2.3). Genes: purH (Hs30E_17570, A0A6A0BEL0)
  IMP + H2O = 5-formamido-1-(5-phospho-D-ribosyl)imidazole-4-carboxamide [RHEA:18445]
  (6R)-10-formyltetrahydrofolate + 5-amino-1-(5-phospho-beta-D-ribosyl)imidazole-4-carboxamide = 5-formamido-1-(5-phospho-D-ribosyl)imidazole-4-carboxamide + (6S)-5,6,7,8-tetrahydrofolate [RHEA:22192]

Sub-pathway: N(1)-(5-phospho-D-ribosyl)glycinamide from 5-phospho-alpha-D-ribose 1-diphosphate
Step 1 of 2: amidophosphoribosyltransferase (EC 2.4.2.14). Genes: purF (Hs30E_10300, A0A6A0BAM6)
  5-phospho-beta-D-ribosylamine + L-glutamate + diphosphate = 5-phospho-alpha-D-ribose 1-diphosphate + L-glutamine + H2O [RHEA:14905]
Step 2 of 2: phosphoribosylamine--glycine ligase (EC 6.3.4.13). Genes: purD (Hs30E_06930, A0A6A0B9U2)
  5-phospho-beta-D-ribosylamine + glycine + ATP = N(1)-(5-phospho-beta-D-ribosyl)glycinamide + ADP + phosphate + H(+) [RHEA:17453]

Sub-pathway: N(2)-formyl-N(1)-(5-phospho-D-ribosyl)glycinamide from N(1)-(5-phospho-D-ribosyl)glycinamide (10-formyl THF route)
Step 1 of 1: phosphoribosylglycinamide formyltransferase 1 (EC 2.1.2.2). Genes: purN (Hs30E_03340, A0A6A0BAV2)
  N(1)-(5-phospho-beta-D-ribosyl)glycinamide + (6R)-10-formyltetrahydrofolate = N(2)-formyl-N(1)-(5-phospho-beta-D-ribosyl)glycinamide + (6S)-5,6,7,8-tetrahydrofolate + H(+) [RHEA:15053]

Sub-pathway: 5-amino-1-(5-phospho-D-ribosyl)imidazole from N(2)-formyl-N(1)-(5-phospho-D-ribosyl)glycinamide
Step 2 of 2: phosphoribosylformylglycinamidine cyclo-ligase (EC 6.3.3.1). Genes: purM (Hs30E_03350, A0A6A0BBL9)
  2-formamido-N(1)-(5-O-phospho-beta-D-ribosyl)acetamidine + ATP = 5-amino-1-(5-phospho-beta-D-ribosyl)imidazole + ADP + phosphate + H(+) [RHEA:23032]

Sub-pathway: 5-amino-1-(5-phospho-D-ribosyl)imidazole-4-carboxylate from 5-amino-1-(5-phospho-D-ribosyl)imidazole (N5-CAIR route)
Step 1 of 2: 5-(carboxyamino)imidazole ribonucleotide synthase (EC 6.3.4.18). Genes: purK (Hs30E_06950, A0A6A0BCI9)
  5-amino-1-(5-phospho-beta-D-ribosyl)imidazole + hydrogencarbonate + ATP = 5-carboxyamino-1-(5-phospho-D-ribosyl)imidazole + ADP + phosphate + 2 H(+) [RHEA:19317]
Step 2 of 2: 5-(carboxyamino)imidazole ribonucleotide mutase (EC 5.4.99.18). Genes: purE (Hs30E_06940, A0A6A0BBT8)
  5-carboxyamino-1-(5-phospho-D-ribosyl)imidazole + H(+) = 5-amino-1-(5-phospho-D-ribosyl)imidazole-4-carboxylate [RHEA:13193]

Sub-pathway: 5-amino-1-(5-phospho-D-ribosyl)imidazole-4-carboxamide from 5-amino-1-(5-phospho-D-ribosyl)imidazole-4-carboxylate
Step 1 of 2: phosphoribosylaminoimidazolesuccinocarboxamide synthase (EC 6.3.2.6). Genes: purC (Hs30E_08370, A0A6A0BBS2)
  5-amino-1-(5-phospho-D-ribosyl)imidazole-4-carboxylate + L-aspartate + ATP = (2S)-2-[5-amino-1-(5-phospho-beta-D-ribosyl)imidazole-4-carboxamido]succinate + ADP + phosphate + 2 H(+) [RHEA:22628]
Step 2 of 2: adenylosuccinate lyase (EC 4.3.2.2). Genes: purB (Hs30E_06960, A0A6A0BBV8)
  (2S)-2-[5-amino-1-(5-phospho-beta-D-ribosyl)imidazole-4-carboxamido]succinate = 5-amino-1-(5-phospho-beta-D-ribosyl)imidazole-4-carboxamide + fumarate [RHEA:23920]
  N(6)-(1,2-dicarboxyethyl)-AMP = fumarate + AMP [RHEA:16853]

Pathway: IMP biosynthesis via de novo pathway (purine metabolism) in Pseudolactococcus hodotermopsidis.
